S-adenosyl-L-methionine biosynthesis in Jiella endophytica

Class: Amino-acid biosynthesis. Proteins placed by automatic annotation (unreviewed entries).

Other members. Genes: E3C22_08840 (A0A4Y8RPA1)
